# Secondary metabolism > terpenoids > carotenoid biosynthesis > carotenes > zeta-carotene desaturase (ZDS)

Organism: Actinidia chinensis
Source: MapMan bin assignment (PLAZA 5.0)

Genes assigned to this bin (2):
- Actinidia05764
- Actinidia30926

Identifier: 9.1.6.1.4
Parent bin: Secondary metabolism > terpenoids > carotenoid biosynthesis > carotenes
